Metabolic network seed_Seed100226_1 of Streptomyces coelicolor (strain ATCC BAA-471 / A3(2) / M145): one group of reactions.

- L-Glutamate:NADP+ oxidoreductase (deaminating) (rxn00184): NADP(+) + L-glutamate + H2O <=> 2-oxoglutarate + NADPH + H(+) + NH4(+) [cytoplasm]. Genes: peg.4638
- L-Glutamate:NADP+ oxidoreductase (transaminating) (rxn00085): NADP(+) + 2 L-glutamate <=> 2-oxoglutarate + NADPH + H(+) + L-glutamine [cytoplasm]. Genes: peg.1991 or peg.1943
- glycine:oxygen oxidoreductase (deaminating) (rxn00269): glycine + O2 + H2O => glyoxylate + NH4(+) + H2O2 [cytoplasm]. Genes: peg.2073
- Pyridoxine 5-phosphate:oxygen oxidoreductase (rxn00209): pyridoxine 5'-phosphate + O2 => pyridoxal 5'-phosphate + H2O2 [cytoplasm]. Genes: peg.4373 or peg.4342
- Pyridoxamine-5'-phosphate:oxygen oxidoreductase (deaminating) (rxn00208): pyridoxamine 5'-phosphate + O2 + H2O => pyridoxal 5'-phosphate + NH4(+) + H2O2 [cytoplasm]. Genes: peg.4373 or peg.4342
- D-Proline:oxygen oxidoreductase (rxn02071): D-proline + O2 => H2O2 + 1-pyrroline-2-carboxylate [cytoplasm]. Genes: peg.6234 or peg.6677
- cis-4-Hydroxy-D-proline:oxygen oxidoreductase (deaminating) (rxn02946): cis-4-hydroxy-D-proline + O2 => 4-hydroxy-1-pyrroline-2-carboxylate + H(+) + H2O2 [cytoplasm]. Genes: peg.6234 or peg.6677
- glycine oxidase (rxn07295): glycine => 2-iminoacetate [cytoplasm]. Genes: peg.2073
- glycine:lipoylprotein oxidoreductase (decarboxylating and acceptor-aminomethylating) (rxn06377): glycine + Lipoylprotein => CO2 + S Aminomethyldihydrolipoylprotein [cytoplasm]. Genes: peg.1345
- L-glutamate:NAD+ oxidoreductase (deaminating) (rxn00182): NADH + 2-oxoglutarate + H(+) + NH4(+) <=> NAD(+) + L-glutamate + H2O [cytoplasm]. Genes: peg.2961
- L-Alanine:NAD+ oxidoreductase (deaminating) (rxn00278): L-alanine + NAD(+) + H2O <=> NADH + H(+) + pyruvate + NH4(+) [cytoplasm]. Genes: peg.1740
- L-Aspartic acid:oxygen oxidoreductase (deaminating) (rxn00262): L-aspartate + O2 + H2O => oxaloacetate + NH4(+) + H2O2 [cytoplasm]. Genes: peg.3342
- L-aspartate:oxygen oxidoreductase (rxn00338): L-aspartate + O2 => Iminoaspartate + H2O2 [cytoplasm]. Genes: peg.3342

Group: Oxidoreductases: acting on the CH-NH2 group of donors (EC 1.4)
